L-arginine degradation via ADI pathway in Pseudooceanicola spongiae

Class: Amino-acid degradation. Proteins placed by automatic annotation (unreviewed entries).

Sub-pathway: carbamoyl phosphate from L-arginine
Step 1 of 2: arginine deiminase (EC 3.5.3.6). Genes: arcA (F3W81_17720, A0A7L9WST5)
  L-arginine + H2O = L-citrulline + NH4(+) [RHEA:19597]
